Lipoprotein biosynthesis (diacylglyceryl transfer) in Methylocystis parvus

Class: Protein modification. Proteins placed by automatic annotation (unreviewed entries).

Member: phosphatidylglycerol--prolipoprotein diacylglyceryl transferase (EC 2.5.1.145). Genes: lgt (F7D14_10550, A0A6B8M229)
  L-cysteinyl-[prolipoprotein] + a 1,2-diacyl-sn-glycero-3-phospho-(1'-sn-glycerol) = an S-1,2-diacyl-sn-glyceryl-L-cysteinyl-[prolipoprotein] + sn-glycerol 1-phosphate + H(+) [RHEA:56712]
